Organism: Mus musculus
Source: Rat Genome Database disease ontology annotations
Evidence codes: ISO sequence orthology

Genes annotated directly (2):
- Duox2 (dual oxidase 2): treatment, ISO PMID:29133347
- Mir155 (microRNA 155): ISO PMID:28319200

Disease: cholera
A primary bacterial infectious disease that is described as an acute, diarrheal illness caused by infection of the intestine with the bacterium Vibrio cholerae, which is characterized by profuse watery diarrhea, vomiting, leg cramps, circulatory collapse and shock.
Identifier: DOID:1498
Synonyms: cholera due to Vibrio cholerae; choleras; cholera - Vibrio cholerae; Vibrio cholerae
Parent terms: is a primary bacterial infectious disease; is a Vibrio Infections
